Tetrahydrofolate interconversion in Alkalibacterium gilvum

Class: One-carbon metabolism. Proteins placed by automatic annotation (unreviewed entries).

Member: glycine hydroxymethyltransferase (EC 2.1.2.1). Genes: glyA (SAMN04488113_11622, A0A1H6TGP7)
  (6R)-5,10-methylene-5,6,7,8-tetrahydrofolate + glycine + H2O = (6S)-5,6,7,8-tetrahydrofolate + L-serine [RHEA:15481]
Member: formate--tetrahydrofolate ligase (EC 6.3.4.3). Genes: fhs (SAMN04488113_10558, A0A1H6RYA9)
  (6S)-5,6,7,8-tetrahydrofolate + formate + ATP = (6R)-10-formyltetrahydrofolate + ADP + phosphate [RHEA:20221]
Member: methylenetetrahydrofolate dehydrogenase (NADP(+)) (EC 1.5.1.5); methenyltetrahydrofolate cyclohydrolase (EC 3.5.4.9). Genes: folD (SAMN04488113_10560, A0A1H6SC59)
  (6R)-5,10-methylene-5,6,7,8-tetrahydrofolate + NADP(+) = (6R)-5,10-methenyltetrahydrofolate + NADPH [RHEA:22812]
  (6R)-5,10-methenyltetrahydrofolate + H2O = (6R)-10-formyltetrahydrofolate + H(+) [RHEA:23700]
